Pathway: Glutathione metabolism - Helicobacter gastrofelis
KEGG pathway hga00480
Organism: Helicobacter gastrofelis (Prokaryotes > Bacteria > Campylobacterota > Helicobacter)
Projected from a reference pathway through KEGG orthologs, so not all of it need apply to this organism.
Only part of this genome's gene assignments is listed here.
Class: Metabolism > Metabolism of other amino acids

Reactions
  Cys-Gly => Glycine + L-Cysteine. Cys-Gly + H2O <=> L-Cysteine + Glycine (R00899, EC 3.4.11.1). Catalysed by leucyl aminopeptidase: pepA (NHP190012_03100).
  R-S-Cysteinylglycine => S-Substituted L-cysteine + Glycine. R-S-Cysteinylglycine + H2O <=> S-Substituted L-cysteine + Glycine (R04951, EC 3.4.11.1). Catalysed by leucyl aminopeptidase: pepA.
  NADP+ => NADPH. Isocitrate + NADP+ <=> 2-Oxoglutarate + CO2 + NADPH + H+ (R00267, EC 1.1.1.42). Catalysed by isocitrate dehydrogenase: icd (NHP190012_08870).
  NADP+ => NADPH. beta-D-Glucose 6-phosphate + NADP+ <=> D-Glucono-1,5-lactone 6-phosphate + NADPH + H+ (R02736, EC 1.1.1.363, 1.1.1.49). Catalysed by glucose-6-phosphate 1-dehydrogenase: zwf (NHP190012_11700).
  Putrescine => Spermidine. S-Adenosylmethioninamine + Putrescine <=> 5'-Methylthioadenosine + Spermidine (R01920, EC 2.5.1.16). Catalysed by spermidine synthase: speE (NHP190012_14640).
  Cadaverine => Aminopropylcadaverine. S-Adenosylmethioninamine + Cadaverine <=> 5'-Methylthioadenosine + Aminopropylcadaverine (R08359, EC 2.5.1.16). Catalysed by spermidine synthase: speE.
